A KEGG organism pathway
Organism: Vibrio antiquarius (Prokaryotes > Bacteria > other Gammaproteobacteria > Vibrio)
The steps and any description are KEGG's general ones. This genome's genes are matched to them by orthology.

Reaction sequence 1
Step 1: Pyruvate + Thiamin diphosphate => 2-(alpha-Hydroxyethyl)thiamine diphosphate. Pyruvate + Thiamin diphosphate <=> 2-(alpha-Hydroxyethyl)thiamine diphosphate + CO2 (R00014, EC 1.2.4.1). Catalysed by pyruvate dehydrogenase E1 component: VEA_002550.
Step 2: 2-(alpha-Hydroxyethyl)thiamine diphosphate + Enzyme N6-(lipoyl)lysine <=> [Dihydrolipoyllysine-residue acetyltransferase] S-acetyldihydrolipoyllysine + Thiamin diphosphate (R03270, EC 1.2.4.1). Catalysed by pyruvate dehydrogenase E1 component: VEA_002550.
Step 3: [Dihydrolipoyllysine-residue acetyltransferase] S-acetyldihydrolipoyllysine <=> Acetyl-CoA + Enzyme N6-(dihydrolipoyl)lysine. Acetyl-CoA + Enzyme N6-(dihydrolipoyl)lysine <=> CoA + [Dihydrolipoyllysine-residue acetyltransferase] S-acetyldihydrolipoyllysine (R02569, EC 2.3.1.12). Catalysed by pyruvate dehydrogenase E2 component (dihydrolipoyllysine-residue acetyltransferase): VEA_002551.
  Alternative to steps 1-3: Pyruvate => Acetyl-CoA. Pyruvate + CoA + NAD+ <=> Acetyl-CoA + CO2 + NADH + H+ (R00209, EC 1.2.1.104). Catalysed by pyruvate dehydrogenase E1 component: VEA_002550; dihydrolipoyl dehydrogenase: VEA_002318, VEA_002552; pyruvate dehydrogenase E2 component (dihydrolipoyllysine-residue acetyltransferase): VEA_002551. Alternatively: 2 Reduced ferredoxin + Acetyl-CoA + CO2 + 2 H+ <=> 2 Oxidized ferredoxin + Pyruvate + CoA (R01196, EC 1.2.7.11). Catalysed by 2-oxoglutarate/2-oxoacid ferredoxin oxidoreductase subunit alpha: VEA_000459; 2-oxoglutarate/2-oxoacid ferredoxin oxidoreductase subunit beta: VEA_000460.
Step 4: Enzyme N6-(dihydrolipoyl)lysine <=> Enzyme N6-(lipoyl)lysine. Enzyme N6-(dihydrolipoyl)lysine + NAD+ <=> Enzyme N6-(lipoyl)lysine + NADH + H+ (R07618, EC 1.8.1.4). Catalysed by dihydrolipoyl dehydrogenase: VEA_002318, VEA_002552.

Reaction sequence 2
Step 1: Acetyl-CoA <=> Acetyl phosphate. Acetyl-CoA + Orthophosphate <=> CoA + Acetyl phosphate (R00230, EC 2.3.1.8). Catalysed by phosphate acetyltransferase: VEA_002967.
Step 2: Acetyl phosphate <=> Acetate. ATP + Acetate <=> ADP + Acetyl phosphate (R00315, EC 2.7.2.1). Catalysed by acetate kinase: VEA_002968, VEA_001527.

Reaction sequence 3
Step 1: Phosphoenolpyruvate + CO2 => Oxaloacetate. Orthophosphate + Oxaloacetate <=> H2O + Phosphoenolpyruvate + CO2 (R00345, EC 4.1.1.31). Catalysed by phosphoenolpyruvate carboxylase: VEA_002310.
Step 2: Oxaloacetate <=> (S)-Malate. (S)-Malate + NAD+ <=> Oxaloacetate + NADH + H+ (R00342, EC 1.1.1.37). Catalysed by malate dehydrogenase: VEA_001676.

Further reactions
  (S)-Malate <=> Pyruvate + CO2. (S)-Malate + NADP+ <=> Pyruvate + CO2 + NADPH + H+ (R00216, EC 1.1.1.40). Catalysed by malate dehydrogenase (oxaloacetate-decarboxylating)(NADP+): VEA_002303.
  Pyruvate <=> Phosphoenolpyruvate. ATP + Pyruvate + H2O <=> AMP + Phosphoenolpyruvate + Orthophosphate (R00199, EC 2.7.9.2). Catalysed by pyruvate, water dikinase: VEA_000648.
  Phosphoenolpyruvate => Pyruvate. ATP + Pyruvate <=> ADP + Phosphoenolpyruvate (R00200, EC 2.7.1.40). Catalysed by pyruvate kinase: VEA_003011, VEA_001645.
  Acetyl phosphate => Acetate. Acetyl phosphate + H2O <=> Acetate + Orthophosphate (R00317, EC 3.6.1.7). Catalysed by acylphosphatase: VEA_003410.
  Acetyl-CoA + Formate <=> Pyruvate. Acetyl-CoA + Formate <=> CoA + Pyruvate (R00212, EC 2.3.1.54). Catalysed by formate C-acetyltransferase: VEA_003976.
  Acetate <=> Acetyl adenylate. ATP + Acetate <=> Diphosphate + Acetyl adenylate (R00316, EC 6.2.1.1). Catalysed by acetyl-CoA synthetase: VEA_002199.
  Acetyl adenylate <=> Acetyl-CoA. Acetyl adenylate + CoA <=> AMP + Acetyl-CoA (R00236, EC 6.2.1.1). Catalysed by acetyl-CoA synthetase: VEA_002199.
  Acetyl-CoA => Acetoacetyl-CoA. 2 Acetyl-CoA <=> CoA + Acetoacetyl-CoA (R00238, EC 2.3.1.9). Catalysed by acetyl-CoA C-acetyltransferase: VEA_000375, VEA_001545, VEA_000519.
  Acetyl-CoA => (S)-Malate. (S)-Malate + CoA <=> Acetyl-CoA + H2O + Glyoxylate (R00472, EC 2.3.3.9). Catalysed by malate synthase: VEA_004372.
  (S)-Malate <=> Pyruvate. (S)-Malate + NAD+ <=> Pyruvate + CO2 + NADH + H+ (R00214, EC 1.1.1.38). Catalysed by malate dehydrogenase (oxaloacetate-decarboxylating): VEA_003737.
  Acetyl-CoA => Malonyl-CoA. ATP + Acetyl-CoA + HCO3- <=> ADP + Orthophosphate + Malonyl-CoA (R00742, EC 6.4.1.2). Catalysed by acetyl-CoA carboxylase, biotin carboxylase subunit: VEA_002196; acetyl-CoA carboxylase carboxyl transferase subunit alpha: VEA_002763; acetyl-CoA carboxylase carboxyl transferase subunit beta: VEA_002875, VEA_001370; acetyl-CoA carboxylase biotin carboxyl carrier protein: VEA_002197.
  Acetyl-CoA => alpha-Isopropylmalate. alpha-Isopropylmalate + CoA <=> Acetyl-CoA + 3-Methyl-2-oxobutanoic acid + H2O (R01213, EC 2.3.3.13). Catalysed by 2-isopropylmalate synthase: VEA_001656.
  Pyruvate <=> (R)-Lactate. (R)-Lactate + Quinone <=> Pyruvate + Hydroquinone (R11591, EC 1.1.5.12). Catalysed by D-lactate dehydrogenase (quinone): VEA_000051.
  (R)-Lactate <=> Pyruvate. (R)-Lactate + NAD+ <=> Pyruvate + NADH + H+ (R00704, EC 1.1.1.28). Catalysed by D-lactate dehydrogenase (quinone): VEA_000051; D-lactate dehydrogenase: VEA_000855.
  Oxaloacetate <=> Phosphoenolpyruvate. ATP + Oxaloacetate <=> ADP + Phosphoenolpyruvate + CO2 (R00341, EC 4.1.1.49). Catalysed by phosphoenolpyruvate carboxykinase (ATP): VEA_001896.
  Phosphoenolpyruvate => Pyruvate. Nucleoside triphosphate + Pyruvate <=> NDP + Phosphoenolpyruvate (R02320, EC 2.7.1.40). Catalysed by pyruvate kinase: VEA_003011, VEA_001645.
  Oxaloacetate => Pyruvate. Oxaloacetate + 2 Sodium cation <=> Pyruvate + CO2 + 2 Sodium cation (R12212, EC 7.2.4.2). Catalysed by oxaloacetate decarboxylase (Na+ extruding) subunit alpha: VEA_002525; oxaloacetate decarboxylase (Na+ extruding) subunit gamma: VEA_002524; carboxybiotin decarboxylase: VEA_002526.
  (S)-Malate <=> Fumarate. (S)-Malate <=> Fumarate + H2O (R01082, EC 4.2.1.2). Catalysed by fumarate hydratase, class I: VEA_003161; fumarate hydratase, class II: VEA_002204; fumarate hydratase E: VEA_001415.
  Fumarate => Succinate. Quinone + Succinate <=> Hydroquinone + Fumarate (R02164, EC 1.3.5.1). Catalysed by succinate dehydrogenase flavoprotein subunit: VEA_002237; succinate dehydrogenase iron-sulfur subunit: VEA_002236; succinate dehydrogenase subunit C: VEA_002235; succinate dehydrogenase subunit D: VEA_002234.
  (S)-Lactate => Pyruvate. (S)-Lactate + 2 Ferricytochrome c <=> Pyruvate + 2 Ferrocytochrome c + 2 H+ (R00196, EC 1.1.2.3). Catalysed by L-lactate dehydrogenase (cytochrome): VEA_001223.
  (S)-Lactate <=> Pyruvate. (S)-Lactate + NAD+ <=> Pyruvate + NADH + H+ (R00703, EC 1.1.1.27). Catalysed by L-lactate dehydrogenase: VEA_000852.
  Acetaldehyde <=> Acetyl-CoA. Acetaldehyde + CoA + NAD+ <=> Acetyl-CoA + NADH + H+ (R00228, EC 1.2.1.10). Catalysed by acetaldehyde dehydrogenase / alcohol dehydrogenase: VEA_002931.
  Acetaldehyde <=> Acetate. Acetaldehyde + NAD+ + H2O <=> Acetate + NADH + H+ (R00710, EC 1.2.1.3). Catalysed by aldehyde dehydrogenase (NAD+): VEA_001293.
  Acetaldehyde <=> Acetate. Acetaldehyde + NADP+ + H2O <=> Acetate + NADPH + H+ (R00711, EC 1.2.1.-). Catalysed by aldehyde dehydrogenase: VEA_003330.
  Ethanol <=> Acetaldehyde. Ethanol + NAD+ <=> Acetaldehyde + NADH + H+ (R00754, EC 1.1.1.1). Catalysed by S-(hydroxymethyl)glutathione dehydrogenase / alcohol dehydrogenase: VEA_000929; acetaldehyde dehydrogenase / alcohol dehydrogenase: VEA_002931; alcohol dehydrogenase: VEA_001472.
  (R)-S-Lactoylglutathione => (R)-Lactate. (R)-S-Lactoylglutathione + H2O <=> Glutathione + (R)-Lactate (R01736, EC 3.1.2.6). Catalysed by hydroxyacylglutathione hydrolase: VEA_002770, VEA_003129.
  (R)-S-Lactoylglutathione <=> Methylglyoxal. (R)-S-Lactoylglutathione <=> Glutathione + Methylglyoxal (R02530, EC 4.4.1.5). Catalysed by lactoylglutathione lyase: VEA_000702, VEA_000260, VEA_002942, VEA_002900.

Compounds on the reference map, across all species
Pyruvate; Acetyl-CoA; Acetate; Oxaloacetate; Succinate; Formate; Thiamin diphosphate; Phosphoenolpyruvate; Malonyl-CoA; Acetaldehyde; Fumarate; (S)-Malate; (S)-Lactate; Acetyl phosphate; (R)-Lactate; Acetoacetyl-CoA; (S)-Lactaldehyde; Ethanol; Methylglyoxal; (R)-Lactaldehyde; (R)-2-Hydroxybutane-1,2,4-tricarboxylate; (R)-2-Ethylmalate; alpha-Isopropylmalate; Acetylenedicarboxylate; (R)-S-Lactoylglutathione; 2-Hydroxyethylenedicarboxylate; 2-(alpha-Hydroxyethyl)thiamine diphosphate; Acetyl adenylate; 2-Propylmalate; Enzyme N6-(lipoyl)lysine; Enzyme N6-(dihydrolipoyl)lysine; [Dihydrolipoyllysine-residue acetyltransferase] S-acetyldihydrolipoyllysine

Name of this pathway: Pyruvate metabolism - Vibrio antiquarius
KEGG pathway vex00620
Class: Metabolism > Carbohydrate metabolism

Modules complete in this genome
  Phosphate acetyltransferase-acetate kinase pathway, acetyl-CoA => acetate (M00579)
  CAM (Crassulacean acid metabolism), dark (M00168)
  Pyruvate oxidation, pyruvate => acetyl-CoA (M00307)

Related pathways
  Glycolysis / Gluconeogenesis; Citrate cycle (TCA cycle); Fatty acid biosynthesis; Alanine, aspartate and glutamate metabolism; Glycine, serine and threonine metabolism; Valine, leucine and isoleucine biosynthesis; Lysine biosynthesis; Glyoxylate and dicarboxylate metabolism; Propanoate metabolism; Butanoate metabolism; Nicotinate and nicotinamide metabolism
